One subsystem of EMBL GEMs Dokdonella immobilis CGMCC 1 7659, a genome-scale metabolic model of Dokdonella immobilis CGMCC 1 7659: 5 reactions and 7 genes.
The model file names no subsystems; reactions are grouped by the subsystem or pathway that their identifiers have in BiGG, VMH, KEGG or MetaCyc, so a group may be only a fragment of its pathway.

reaction | equation | compartment | EC | gene rule | PMID
Agmatine deaminase | Agmatine + H2O → H+ + Ammonium + N-Carbamoylputrescine | cytosol | 3.5.3.12 | WP_092410726.1 | -
N-carbamoylputrescine amidohydrolase | 2 H+ + 2 H2O + N-Carbamoylputrescine → Bicarbonate + Ammonium + Putrescine | cytosol | - | WP_092410279.1 | -
Allantoinase | Allantoin + H2O → Allantoate + H+ | cytosol | 3.5.2.5 | WP_092406488.1 or WP_092410542.1 | -
Nitric Oxide reductase (cytochrome b) periplasmic | Menaquinol 8 [cytosol] + 2 Nitric oxide [periplasm] → Menaquinone 8 [cytosol] + H2O [periplasm] + Nitrous oxide [periplasm] | several | - | WP_092410456.1 | -
Ureidoglycolate hydrolase | 2 H+ + H2O + (-)-Ureidoglycolate → CO2 + Glyoxylate + 2 Ammonium | cytosol | 3.5.3.19 | WP_092404914.1 or WP_092410564.1 | -

Genes: WP_092410726.1, WP_092406488.1, WP_092410542.1, WP_092410279.1, WP_092410456.1, WP_092404914.1, WP_092410564.1

Subsystem: Nitrogen metabolism